Fatty acid beta-oxidation in Hymenobacter persicinus

Class: Lipid metabolism. Proteins placed by automatic annotation (unreviewed entries).

Member: 3-hydroxyacyl-CoA dehydrogenase (EC 1.1.1.35). Genes: EWM57_02185 (A0A4Q5LFF6)
  a (3S)-3-hydroxyacyl-CoA + NAD(+) = a 3-oxoacyl-CoA + NADH + H(+) [RHEA:22432]
